Target: ZBED6
Organism: Homo sapiens
Evidence: text mining, prediction, high-throughput screens or automatic expansion of pathway diagrams; not curated as such by hand
Identifier: P86452
Protein name: Zinc finger BED domain-containing protein 6

Text-mined or predicted regulation:
1. Transcription factors without a cited paper, each regulates transcription of ZBED6: EGR1, GATA3 [PAZAR, DoRothEA confidence D]

Intercellular roles and location: intracellular